ammonia assimilation cycle I

Organism: Coccomyxa subellipsoidea C-169
Source: CsubellipsoideaCyc 1.0 (computationally predicted pathway/genome database)

Reaction steps:
[L-glutamine biosynthesis I]
1. ammonium + L-glutamate + ATP => H+ + L-glutamine + ADP + phosphate (EC 6.3.1.2; GLUTAMINESYN-RXN)
   enzyme: glutamine synthetase, encoded by 30043, 23194, 4616, 31742, 23517; evidence: computational
[L-glutamate biosynthesis IV]
2. L-glutamine + 2-oxoglutarate + NADH + H+ => 2 L-glutamate + NAD+ (EC 1.4.1.14; GLUTAMATE-SYNTHASE-NADH-RXN)
   enzyme: glutamate synthase, encoded by 53183; evidence: computational

Genes (6): 30043, 23194, 4616, 31742, 23517, 53183

Identifier: PWY-6963
Synonyms: GS/GOGAT pathway
Pathway class: Ammonia Assimilation
Part of: superpathway of ammonia assimilation (plants)
Sub-pathways: L-glutamine biosynthesis I; L-glutamate biosynthesis IV
Evidence: computational

Summary:
Supporting evidence for this pathway in Coccomyxa subellipsoidea C-169: This pathway is on the list of Common Viridiplantae Pathways, which includes pathways that are thought to be present in all or most Viridiplantae species including algae. 

Summary from MetaCyc:

The primary nitrogen assimilation routes in photosynthetic eukaryotes and prokaryotes are nitrogen fixation, nitrate assimilation, and ammonia assimilation. Ammonia is liberated by photorespiration, protein and amino acid metabolism, and the breakdown of nitrogen transport compounds. The rate of ammonia generation during photorespiration is about 10 times the rate of nitrate assimilation.

The ammonia released from photorespiration is immediately re-assimilated via the ammonia assimilation cycle. The net result of this cycle is the conversion of one molecule of ammonia to one molecule of glutamate at the expense of one ATP molecule.

The pathway includes two steps catalyzed by glutamine synthetase (GS) and glutamate synthase (also known as glutamine oxoglutarate aminotansferase or GOGAT), and thus is often referred to as the GS/GOGAT pathway. Two types of GOGAT are known in photosynthetic organisms - NADH-dependent, and ferredoxin-dependent. NADH-GOGAT is found in the nucleus of vascular plants, fungi, and diatoms. The ferredoxin-dependent enzyme is only found in Cyanobacteria and photosynthetic eukaryotes (see ammonia assimilation cycle II). 

An NADPH-dependent version of GOGAT is found in non-photosynthetic bacteria and archaea (see ammonia assimilation cycle III).
